FoxO signaling pathway - Apostichopus japonicus (Japanese sea cucumber)
KEGG pathway ajj04068
Organism: Apostichopus japonicus (Japanese sea cucumber) (Eukaryotes > Animals > other Deuterostomes > Echinoderms)
The steps and any description are KEGG's general ones. This genome's genes are matched to them by orthology.
Only part of this genome's gene assignments is listed here.
Class: Environmental Information Processing > Signal transduction

Interactions and regulation (reference wiring, genes placed by orthology):
139970570 [TGFB2] activates 139965029 [TGFBR1]/139966644 [TGFBR2].
139965029 [TGFBR1]/139966644 [TGFBR2] activates 139966899 [SMAD3].
ADP activates 139976320 [STK11].
139976320 [STK11] activates 139977562 [PRKAA]/139970572 [PRKAB]/139959078 [PRKAG] and 139963078 [FOXO3] by phosphorylation.
139977562 [PRKAA]/139970572 [PRKAB]/139959078 [PRKAG] activates 139963078 [FOXO3] by phosphorylation.
AMP activates 139976320 [STK11].
139966481 [SMAD4] activates 139966899 [SMAD3].
139968661 [JNK] activates 139963078 [FOXO3] by phosphorylation.
139981475 [NLK] inhibits 139963078 [FOXO3] by phosphorylation.
L-Glutamate activates 139962606 [GRM1].
139962606 [GRM1] binds 139978350 [HOMER].
139978350 [HOMER] indirectly activates 139975976 [PIK3CA_B_D]/139976304 [PIK3CA_B_D]/139982879 [PIK3R1_2_3].
139975976 [PIK3CA_B_D]/139976304 [PIK3CA_B_D]/139982879 [PIK3R1_2_3] activates Phosphatidylinositol-3,4,5-trisphosphate.
Phosphatidylinositol-3,4,5-trisphosphate activates 139959355 [PDPK1].
139959355 [PDPK1] activates 139968838 [IKBKB], 139971871 [AKT] and 139973226 [SGK3] by phosphorylation.
139973226 [SGK3] inhibits 139963078 [FOXO3] by phosphorylation.
139971871 [AKT] activates 139968838 [IKBKB] by phosphorylation.
139971871 [AKT] inhibits 139963078 [FOXO3] by phosphorylation.
139968838 [IKBKB] inhibits 139963078 [FOXO3] by phosphorylation.
139968838 [IKBKB] inhibits 139968571 [PTEN]/139968998 [PTEN].
139968571 [PTEN]/139968998 [PTEN] inhibits Phosphatidylinositol-3,4,5-trisphosphate by dephosphorylation.
139961954 [P38] activates 139963078 [FOXO3] by phosphorylation.
139966631 [CDK2] inhibits 139963078 [FOXO3] by phosphorylation.
139969830 [PRMT1] activates 139963078 [FOXO3] by methylation.
139959632 [USP7] inhibits 139963078 [FOXO3].
139963078 [FOXO3] induces expression of 139978371 [CCNB2]/139974810 [CCNB3], 139967078 [CCND2], 139979979 [CCNG2], 139979597 [CDKN2D], 139981984 [PLK1] group (139981984 [PLK1], 139982916 [PLK1], 139983511 [PLK1], 139984078 [PLK2], 139979611 [PLK4]), 139973609 [GADD45], 139968058 [BNIP3], 139959599 [ATG12], 139965782 [katE], 139963087 [SOD2]/139964568 [SOD2], 139962845 [ATM], 139958797 [pckA], 139966601 [G6PC] and 139976794 [KLF2].
139964576 [EGFR]/139965011 [EGFR]/139965012 [EGFR] activates 139960256 [GRB2].
139960256 [GRB2] activates 139970568 [SOS].
139970568 [SOS] activates 139982370 [KRAS].
139982370 [KRAS] activates 139961052 [BRAF].
139961052 [BRAF] activates 139978253 [MAP2K1] by phosphorylation.
139978253 [MAP2K1] activates 139980870 [ERK] by phosphorylation.
139980870 [ERK] inhibits 139963078 [FOXO3] by phosphorylation.

Genes:
139975976: phosphatidylinositol 4,5-bisphosphate 3-kinase catalytic subunit beta isoform-like [K00922; EC 2.7.1.153]
139976304: phosphatidylinositol 4,5-bisphosphate 3-kinase catalytic subunit alpha isoform-like isoform X1 [K00922; EC 2.7.1.153]
139966601: glucose-6-phosphatase 2-like [K01084; EC 3.1.3.9]
139968571: phosphatidylinositol 3,4,5-trisphosphate 3-phosphatase and dual-specificity protein phosphatase PTEN-like [K01110; EC 3.1.3.16, 3.1.3.48, 3.1.3.67]
139968998: phosphatidylinositol 3,4,5-trisphosphate 3-phosphatase and dual-specificity protein phosphatase PTEN-like [K01110; EC 3.1.3.16, 3.1.3.48, 3.1.3.67]
139958797: phosphoenolpyruvate carboxykinase, cytosolic [GTP]-like isoform X1 [K01596; EC 4.1.1.32]
139966631: cyclin-dependent kinase 2-like isoform X1 [K02206; EC 2.7.11.22]
139982879: phosphoinositide-3-kinase regulatory subunit alpha/beta/delta [K02649]
139970568: son of sevenless [K03099]
139965782: catalase-like isoform X1 [K03781; EC 1.11.1.6]
139974792: F-box and leucine-rich repeat protein 1 (S-phase kinase-associated protein 2) [K03875]
139964576: epidermal growth factor receptor-like isoform X1 [K04361; EC 2.7.10.1]
139965011: epidermal growth factor receptor-like [K04361; EC 2.7.10.1]
139965012: epidermal growth factor receptor-like isoform X1 [K04361; EC 2.7.10.1]
139960256: growth factor receptor-bound protein 2-like isoform X1 [K04364]
139961052: serine/threonine-protein kinase A-Raf-like isoform X1 [K04365; EC 2.7.11.1]
139978253: dual specificity mitogen-activated protein kinase kinase 1-like [K04368; EC 2.7.12.2]
139980870: mitogen-activated protein kinase 1-like [K04371; EC 2.7.11.24]
139966644: TGF-beta receptor type-2-like [K04388; EC 2.7.11.30]
139973609: growth arrest and DNA-damage-inducible protein [K04402]
139968661: stress-activated protein kinase JNK-like [K04440; EC 2.7.11.24]
139961954: mitogen-activated protein kinase 14B-like [K04441; EC 2.7.11.24]
139971871: RAC-gamma serine/threonine-protein kinase-like [K04456; EC 2.7.11.1]
139981475: serine/threonine-protein kinase NLK-like [K04468; EC 2.7.11.24]
139980161: CREB-binding protein-like isoform X1 [K04498; EC 2.3.1.48]
139966481: mothers against decapentaplegic homolog 4 [K04501]
139978387: insulin-like peptide receptor isoform X1 [K04527; EC 2.7.10.1]
139963087: superoxide dismutase [Mn], mitochondrial [K04564; EC 1.15.1.1]
139964568: superoxide dismutase [Mn]-like [K04564; EC 1.15.1.1]
139962606: metabotropic glutamate receptor 1 [K04603]
139965029: TGF-beta receptor type-1-like [K04674; EC 2.7.11.30]
139962845: serine-protein kinase ATM-like [K04728; EC 2.7.11.1]
139959355: 3-phosphoinositide-dependent protein kinase 1-like isoform X1 [K06276; EC 2.7.11.1]
139979597: cyclin-dependent kinase inhibitor 2D [K06623]
139981984: serine/threonine-protein kinase PLK1-like [K06631; EC 2.7.11.21]
139982916: serine/threonine-protein kinase PLK1-like isoform X1 [K06631; EC 2.7.11.21]
139983511: serine/threonine-protein kinase PLK1-like isoform X1 [K06631; EC 2.7.11.21]
139977562: 5'-AMP-activated protein kinase catalytic subunit alpha-2-like [K07198; EC 2.7.11.31]
139970572: 5'-AMP-activated protein kinase, regulatory beta subunit [K07199]
139959078: 5'-AMP-activated protein kinase, regulatory gamma subunit [K07200]
139968838: inhibitor of nuclear factor kappa-B kinase subunit beta-like [K07209; EC 2.7.11.10]
139976320: serine/threonine-protein kinase stk11-like [K07298; EC 2.7.11.1]
139982370: GTPase KRas [K07827]
139959599: ubiquitin-like protein ATG12 [K08336]
139984078: serine/threonine-protein kinase PLK1-like isoform X1 [K08861; EC 2.7.11.21]
139979611: serine/threonine-protein kinase PLK4-like [K08863; EC 2.7.11.21]
139971779: forkhead box protein G [K09385]
139963078: forkhead box protein O3 [K09408]
139979979: cyclin G2 [K10146]
139967078: G1/S-specific cyclin-D2 [K10151]
139968633: NAD-dependent protein deacetylase sirtuin-1-like isoform X1 [K11411; EC 2.3.1.286]
139969830: protein arginine N-methyltransferase 1-like isoform X1 [K11434; EC 2.1.1.319]
139959632: ubiquitin carboxyl-terminal hydrolase 7-like [K11838; EC 3.4.19.12]
139973226: serine/threonine-protein kinase Sgk1-like [K13304; EC 2.7.11.1]
139970570: transforming growth factor beta-2 [K13376]
139978350: homer [K15010]
139968058: BCL2/adenovirus E1B 19 kDa protein-interacting protein 3 [K15464]
139976794: krueppel-like factor 2 [K17845]
139978371: G2/mitotic-specific cyclin-B2 [K21770]
139974810: G2/mitotic-specific cyclin-B3 [K21771]
139966899: mothers against decapentaplegic homolog 3 [K23605]
